A KEGG organism pathway
Organism: Glaciihabitans sp. INWT7 (Prokaryotes > Bacteria > Actinomycetota > Glaciihabitans)
Derived from the reference map by orthology, which does not show that the pathway is active here.

## Reaction sequence 1
1) GDP-mannose => GDP-4-dehydro-6-deoxy-D-mannose. GDP-mannose <=> GDP-4-dehydro-6-deoxy-D-mannose + H2O (R00888, EC 4.2.1.47). Catalysed by GDPmannose 4,6-dehydratase: gmd (F1C58_03070).
2) GDP-4-dehydro-6-deoxy-D-mannose => GDP-L-fucose. GDP-L-fucose + NADP+ <=> GDP-4-dehydro-6-deoxy-D-mannose + NADPH + H+ (R05692, EC 1.1.1.271). Catalysed by GDP-L-fucose synthase: F1C58_03075.

## Reaction sequence 2 (genes listed for only part of it)
1) D-Glucose 1-phosphate => dTDP-glucose. dTTP + D-Glucose 1-phosphate <=> Diphosphate + dTDP-glucose (R02328, EC 2.7.7.24). Catalysed by glucose-1-phosphate thymidylyltransferase: rfbA (F1C58_02980).
2) dTDP-glucose => dTDP-4-oxo-6-deoxy-D-glucose. dTDP-glucose <=> dTDP-4-oxo-6-deoxy-D-glucose + H2O (R06513, EC 4.2.1.46). Catalysed by dTDP-glucose 4,6-dehydratase: rfbB (F1C58_02960).
3) dTDP-4-oxo-6-deoxy-D-glucose => dTDP-4-dehydro-beta-L-rhamnose. Reaction R06514. No gene is listed for this step.
4) dTDP-4-dehydro-beta-L-rhamnose => dTDP-L-rhamnose. dTDP-L-rhamnose + NADP+ <=> dTDP-4-dehydro-beta-L-rhamnose + NADPH + H+ (R02777, EC 1.1.1.133). Catalysed by dTDP-4-dehydrorhamnose reductase: rfbD (F1C58_02955).

## Further reactions
- UDP-glucose => UDP-glucuronate. UDP-glucose + H2O + 2 NAD+ <=> UDP-glucuronate + 2 NADH + 2 H+ (R00286, EC 1.1.1.22). Catalysed by UDPglucose 6-dehydrogenase: F1C58_08635.
- N-Acetyl-D-mannosamine 6-phosphate <=> N-Acetylneuraminate 9-phosphate. N-Acetylneuraminate 9-phosphate + Orthophosphate <=> N-Acetyl-D-mannosamine 6-phosphate + Phosphoenolpyruvate + H2O (R04435, EC 2.5.1.56). Catalysed by N-acetylneuraminate synthase: F1C58_04720.
- UDP-N-acetyl-2-amino-2-deoxy-D-glucuronate => UDP-2-acetamido-2-deoxy-alpha-D-ribo-hex-3-uluronate. UDP-N-acetyl-2-amino-2-deoxy-D-glucuronate + NAD+ <=> UDP-2-acetamido-2-deoxy-alpha-D-ribo-hex-3-uluronate + NADH + H+ (R10140, EC 1.1.1.335). Catalysed by UDP-N-acetyl-2-amino-2-deoxyglucuronate dehydrogenase: F1C58_16425.
- N-Acetyl-D-mannosamine => N-Acetylneuraminate. N-Acetylneuraminate + Orthophosphate <=> N-Acetyl-D-mannosamine + Phosphoenolpyruvate + H2O (R01804, EC 2.5.1.56). Catalysed by N-acetylneuraminate synthase: F1C58_04720.
- D-Mannose 1-phosphate <=> GDP-mannose. GTP + D-Mannose 1-phosphate <=> Diphosphate + GDP-mannose (R00885, EC 2.7.7.13). Catalysed by mannose-1-phosphate guanylyltransferase: F1C58_02785.
- D-Glucose 1-phosphate <=> UDP-glucose. UTP + D-Glucose 1-phosphate <=> Diphosphate + UDP-glucose (R00289, EC 2.7.7.9). Catalysed by UTP--glucose-1-phosphate uridylyltransferase: galU (F1C58_13150).
- N-Acetyl-alpha-D-glucosamine 1-phosphate => UDP-N-acetyl-alpha-D-glucosamine. UTP + N-Acetyl-alpha-D-glucosamine 1-phosphate <=> Diphosphate + UDP-N-acetyl-alpha-D-glucosamine (R00416, EC 2.7.7.23). Catalysed by bifunctional UDP-N-acetylglucosamine pyrophosphorylase / glucosamine-1-phosphate N-acetyltransferase: glmU (F1C58_12590).

## Other genes on the map
- F1C58_02995: NAD-dependent epimerase/dehydratase family protein [K01784; EC 5.1.3.2]
- galE (F1C58_03125): UDP-glucose 4-epimerase GalE [K01784; EC 5.1.3.2]
- F1C58_02600: NAD(P)-dependent oxidoreductase [K01784; EC 5.1.3.2]
- manA (F1C58_03110): mannose-6-phosphate isomerase, class I [K01809; EC 5.3.1.8]
- F1C58_02855: phospho-sugar mutase [K01840; EC 5.4.2.8]
- F1C58_03155: phosphomannomutase/phosphoglucomutase [K01840; EC 5.4.2.8]

## Compounds on the reference map, across all species
UDP-glucose; UDP-N-acetyl-alpha-D-glucosamine; UDP-alpha-D-galactose; D-Fructose 6-phosphate; GDP-mannose; D-Glucose 1-phosphate; CMP-N-acetylneuraminate; UDP-glucuronate; UDP-N-acetyl-D-galactosamine; N-Acetylneuraminate; D-Mannose 6-phosphate; GDP-L-fucose; CDP-glucose; UDP-D-galacturonate; D-Mannose 1-phosphate; N-Acetyl-D-mannosamine; dTDP-4-dehydro-beta-L-rhamnose; dTDP-glucose; UDP-N-acetyl-D-mannosamine; CDP-4-dehydro-6-deoxy-D-glucose; GDP-4-dehydro-6-deoxy-D-mannose; CDP-abequose; UDP-L-iduronate; GDP-6-deoxy-D-talose; GDP-6-deoxy-D-mannose; dTDP-6-deoxy-beta-L-talose; dTDP-L-rhamnose; CDP-3,6-dideoxy-D-glucose; CDP-3,6-dideoxy-D-mannose; UDP-alpha-D-galactofuranose; dTDP-4-amino-4,6-dideoxy-D-glucose; CDP-4-dehydro-3,6-dideoxy-D-glucose; dTDP-4-amino-4,6-dideoxy-D-galactose; N-Acetyl-alpha-D-glucosamine 1-phosphate; UDP-N-acetyl-2-amino-2-deoxy-D-glucuronate; UDP-2-acetamido-4-dehydro-2,6-dideoxyglucose; UDP-2-acetamido-4-amino-2,4,6-trideoxy-alpha-D-glucose; dTDP-4-acetamido-4,6-dideoxy-D-glucose; UDP-N-acetyl-D-mannosaminouronate; dTDP-D-fucose; dTDP-4-oxo-6-deoxy-D-glucose; dTDP-3-oxo-6-deoxy-D-glucose; dTDP-3-amino-3,6-dideoxy-D-glucose; UDP-N-acetyl-D-galactosaminuronic acid; CDP-4-dehydro-3,6-dideoxy-D-glucose epimer; CDP-ascarylose; UDP-2,3-diacetamido-2,3-dideoxy-alpha-D-glucuronate; UDP-2,3-diacetamido-2,3-dideoxy-alpha-D-mannuronate; UDP-2-acetamido-2,6-dideoxy-beta-L-arabino-hexos-4-ulose; dTDP-3-amino-3,6-dideoxy-alpha-D-galactopyranose; dTDP-3-dehydro-6-deoxy-alpha-D-galactopyranose; UDP-4-amino-4,6-dideoxy-N-acetyl-beta-L-altrosamine; UDP-2,4-bis(acetamido)-2,4,6-trideoxy-beta-L-altropyranose; 2,4-Bis(acetamido)-2,4,6-trideoxy-beta-L-altropyranose; Pseudaminic acid; CMP-pseudaminic acid; dTDP-3-acetamido-3,6-dideoxy-alpha-D-galactopyranose; UDP-2-acetamido-3-amino-2,3-dideoxy-alpha-D-glucuronate; UDP-2-acetamido-2-deoxy-alpha-D-ribo-hex-3-uluronate; dTDP-4-acetamido-4,6-dideoxy-alpha-D-galactose; GDP-4-dehydro-3,6-dideoxy-alpha-D-mannose; GDP-beta-L-colitose; GDP-4-amino-4,6-dideoxy-alpha-D-mannose; GDP-4-acetamido-4,6-dideoxy-alpha-D-mannose; dTDP-alpha-D-fucofuranose; UDP-2-acetamido-2,6-dideoxy-beta-L-talose; UDP-2-acetamido-2,6-dideoxy-beta-L-lyxo-4-hexulose; UDP-N-acetyl-beta-L-fucosamine; UDP-2-acetamido-2-deoxy-alpha-D-galacturonamide; UDP-2,3-dideoxy-2-acetamido-3-acetamidino-alpha-D-mannuronic acid; UDP-2-acetamido-4-(D-alanylamino)-2,4,6-trideoxy-alpha-D-glucopyranose; UDP-2-acetamido-4-(D-alanylamino)-2,4,6-trideoxy-alpha-D-mannopyranose; 2-Acetamido-4-(D-alanylamino)-2,4,6-trideoxy-D-mannopyranose; 5-N-Acetyl-7-N-(D-alanyl)-legionaminic acid; CMP-5-N-acetyl-7-N-(D-alanyl)-legionaminic acid; UDP-2,4-diacetamido-2,4,6-trideoxy-beta-L-idose; UDP-2,4-diacetamido-2,4,6-trideoxy-beta-L-gulose; 2,4-Diacetamido-2,4,6-trideoxy-beta-L-gulose; 5,7-Diacetamido-3,5,7,9-tetradeoxy-L-glycero-D-galacto-non-2-ulosonic acid; CMP-5,7-diacetamido-3,5,7,9-tetradeoxy-L-glycero-D-galacto-non-2-ulosonic acid; dTDP-3-acetamido-3,6-dideoxy-alpha-D-glucose; UDP-2-acetamido-2,6-dideoxy-beta-L-mannose; UDP-2-acetamido-2,6-dideoxy-beta-L-glucose; UDP-2-acetamido-2,6-dideoxy-alpha-D-galactose; UDP-2-acetamido-2,6-dideoxy-alpha-D-glucose; UDP-2,6-dideoxy-2-acetamidino-beta-L-galactose; UDP-4-amino-4,6-dideoxy-N-acetyl-beta-L-idosamine; GDP-N-formyl-alpha-D-perosamine; UDP-2-acetamido-4-amino-2,4,6-trideoxy-D-galactose; UDP-2-acetamido-2-deoxy-L-altruronic acid

This pathway is O-Antigen nucleotide sugar biosynthesis - Glaciihabitans sp. INWT7.
KEGG pathway gln00541
Class: Metabolism > Glycan biosynthesis and metabolism

The O-antigen is a repetitive glycan polymer with a repeat unit of two to six sugar residues, and comprises the outermost and immunogenic domain of the lipopolysaccharide (map00540). Most of the sugar residues are derived from nucleotide sugars and the genes for their biosynthesis seem to be well conserved among Gram-negative bacterial species. They include UDP-sugars synthesized from Glc-1P via UDP-Glc or from GlcNAc-1P via UDP-GlcNAc, GDP-sugars synthesized from Fru-6P via GDP-Man, and dTDP-sugars and CDP-sugars synthesized from Glc-1P via dTDP-Glc and CDP-Glc, respectively. CMP-sugars are also synthesized from UDP-GlcNAc. The O-antigen nucleotide sugar biosynthesis genes often form gene clusters with glycosyltransferase genes and other processing genes such as for translocation and polymerization.

## Modules complete in this genome
- GDP-L-Fuc biosynthesis, GDP-Man => GDP-L-Fuc (M01016)

## Related pathways
- Amino sugar and nucleotide sugar metabolism
